AGORA2 Akkermansia muciniphila YL44: Pentose phosphate pathway
Organism: Akkermansia muciniphila YL44
12 reactions and 7 genes.

1. arabinose isomerase, EC 5.3.1.3
   D-Arabinose <=> D-ribulose  (cytosol)

2. D-ribulokinase (reversible), EC 2.7.1.16, 2.7.1.47
   ATP + D-ribulose <=> ADP + H+ + D-ribulose 5-phosphate(2-)  (cytosol)
   KEGG R01526; MetaNetX MNXR103432

3. Ribulose 5-Phosphate 3-Epimerase, EC 5.1.3.1
   D-ribulose 5-phosphate(2-) <=> D-xylulose 5-phosphate(2-)  (cytosol)
   Genes: Akkermansia_muciniphila_YL44__.RAST.CDS.870
   KEGG R01529; MetaNetX MNXR104083

4. Transketolase, EC 2.2.1.1
   alpha-D-Ribose 5-phosphate + D-xylulose 5-phosphate(2-) <=> Glyceraldehyde 3-phosphate + Sedoheptulose 7-phosphate  (cytosol)
   Genes: Akkermansia_muciniphila_YL44__.RAST.CDS.2203
   MetaNetX MNXR104868

5. Transketolase, EC 2.2.1.1
   D-Erythrose 4-phosphate + D-xylulose 5-phosphate(2-) <=> D-Fructose 6-phosphate + Glyceraldehyde 3-phosphate  (cytosol)
   Genes: Akkermansia_muciniphila_YL44__.RAST.CDS.2203
   KEGG R01830; MetaNetX MNXR104869

6. ATPSedoheptulose 7-phosphate 1-phosphotransferase, EC 2.7.1.11
   ATP + Sedoheptulose 7-phosphate => ADP + H+ + Sedoheptulose 1,7-bisphosphate  (cytosol)
   Genes: Akkermansia_muciniphila_YL44__.RAST.CDS.673 or Akkermansia_muciniphila_YL44__.RAST.CDS.1836
   MetaNetX MNXR4174

7. Sedoheptulose 1,7-bisphosphate D-glyceraldehyde-3-phosphate-lyase, EC 4.1.2.13
   Sedoheptulose 1,7-bisphosphate <=> Dihydroxyacetone phosphate + D-Erythrose 4-phosphate  (cytosol)
   Genes: Akkermansia_muciniphila_YL44__.RAST.CDS.2435
   MetaNetX MNXR2186

8. utp[c]:Sedoheptulose 7-phosphate 1-phosphotransferase, EC 2.7.1.11
   Sedoheptulose 7-phosphate + UTP <=> H+ + Sedoheptulose 1,7-bisphosphate + UDP  (cytosol)
   MetaNetX MNXR79525

9. Ribose-5-Phosphate Isomerase, EC 5.3.1.6
   alpha-D-Ribose 5-phosphate <=> D-ribulose 5-phosphate(2-)  (cytosol)
   MetaNetX MNXR104084

10. Deoxyribokinase, EC 2.7.1.15
   ATP + 2-deoxy-D-ribose => 2-deoxy-D-ribose 5-phosphate(2-) + ADP + H+  (cytosol)
   Genes: Akkermansia_muciniphila_YL44__.RAST.CDS.1220
   Rhea 30874; KEGG R02750; MetaNetX MNXR97781

11. Ribokinase, EC 2.7.1.15
   ATP + D-ribose => ADP + H+ + alpha-D-Ribose 5-phosphate  (cytosol)
   Genes: Akkermansia_muciniphila_YL44__.RAST.CDS.1220
   MetaNetX MNXR103431

12. Phosphoribosylpyrophosphate Synthetase, EC 2.7.6.1
   ATP + alpha-D-Ribose 5-phosphate <=> AMP + H+ + 5-Phospho-alpha-D-ribose 1-diphosphate  (cytosol)
   Genes: Akkermansia_muciniphila_YL44__.RAST.CDS.659
   MetaNetX MNXR103215

Genes: Akkermansia_muciniphila_YL44__.RAST.CDS.1220, Akkermansia_muciniphila_YL44__.RAST.CDS.2435, Akkermansia_muciniphila_YL44__.RAST.CDS.673, Akkermansia_muciniphila_YL44__.RAST.CDS.1836, Akkermansia_muciniphila_YL44__.RAST.CDS.659, Akkermansia_muciniphila_YL44__.RAST.CDS.870, Akkermansia_muciniphila_YL44__.RAST.CDS.2203